Coenzyme A biosynthesis in Virgibacillus profundi

Class: Cofactor biosynthesis. Proteins placed by automatic annotation (unreviewed entries).

Sub-pathway: CoA from (R)-pantothenate
Step 1 of 5: pantothenate kinase (EC 2.7.1.33). Genes: coaX (CIL05_16750, A0A2A2I999)
  (R)-pantothenate + ATP = (R)-4'-phosphopantothenate + ADP + H(+) [RHEA:16373]
Step 3 of 5: phosphopantothenoylcysteine decarboxylase (EC 4.1.1.36); phosphopantothenate--cysteine ligase (CTP) (EC 6.3.2.5). Genes: coaBC (CIL05_08710, A0A2A2IDZ9)
  N-[(R)-4-phosphopantothenoyl]-L-cysteine + H(+) = (R)-4'-phosphopantetheine + CO2 [RHEA:16793]
  (R)-4'-phosphopantothenate + L-cysteine + CTP = N-[(R)-4-phosphopantothenoyl]-L-cysteine + CMP + diphosphate + H(+) [RHEA:19397]
Step 4 of 5: pantetheine-phosphate adenylyltransferase (EC 2.7.7.3). Genes: coaD (CIL05_08430, A0A2A2IFI4)
  (R)-4'-phosphopantetheine + ATP + H(+) = 3'-dephospho-CoA + diphosphate [RHEA:19801]
Step 5 of 5: dephospho-CoA kinase (EC 2.7.1.24). Genes: coaE (CIL05_08020, A0A2A2IF73)
  3'-dephospho-CoA + ATP = ADP + CoA + H(+) [RHEA:18245]
